Organism: Aspergillus fischeri NRRL 181. Proteins placed by automatic annotation (unreviewed entries).

Member: tetrahydrofolate synthase (EC 6.3.2.17). Genes: NFIA_108140 (A1CXG9), NFIA_112430 (A1D8K8), NFIA_096890 (A1DB27)
  (6S)-5,6,7,8-tetrahydrofolyl-(gamma-L-Glu)(n) + L-glutamate + ATP = (6S)-5,6,7,8-tetrahydrofolyl-(gamma-L-Glu)(n+1) + ADP + phosphate + H(+) [RHEA:10580]
Member: dihydrofolate synthase (EC 6.3.2.12). Genes: NFIA_109490 (A1CXV3)
  7,8-dihydropteroate + L-glutamate + ATP = 7,8-dihydrofolate + ADP + phosphate + H(+) [RHEA:23584]

Pathway: tetrahydrofolylpolyglutamate biosynthesis (cofactor biosynthesis) in Aspergillus fischeri NRRL 181.
